Organism: Homo sapiens

Components:
- LIG4 (DNA ligase 4, UniProt P49917)
- XRCC4 (DNA repair protein XRCC4, UniProt Q13426)
- IFFO2 (Intermediate filament family orphan 2, UniProt Q5TF58)

hu.MAP: huMAP3_14857.1
Evidence: machine learning method evidence used in automatic assertion (ECO:0008004)

Complex: Predicted complex IFFO2-LIG4-XRCC4
Complex Portal accession: CPX-16988